Purine nucleoside salvage in Thermoactinomyces mirandus

Class: Purine metabolism. Proteins placed by automatic annotation (unreviewed entries).

Member: purine-nucleoside phosphorylase (EC 2.4.2.1). Genes: H2C83_01160 (A0A7W1XPT8)
  a purine 2'-deoxy-D-ribonucleoside + phosphate = a purine nucleobase + 2-deoxy-alpha-D-ribose 1-phosphate [RHEA:36431]
